IMP biosynthesis via salvage pathway in Pseudonocardia endophytica

Class: Purine metabolism. Proteins placed by automatic annotation (unreviewed entries).

Sub-pathway: IMP from hypoxanthine
Step 1 of 1: hypoxanthine phosphoribosyltransferase (EC 2.4.2.8). Genes: EV378_3902 (A0A4R1HED7)
  GMP + diphosphate = guanine + 5-phospho-alpha-D-ribose 1-diphosphate [RHEA:25424]
  IMP + diphosphate = hypoxanthine + 5-phospho-alpha-D-ribose 1-diphosphate [RHEA:17973]
